Organism: Aeromonas lusitana. Proteins placed by automatic annotation (unreviewed entries).

Sub-pathway: CDP-diacylglycerol from sn-glycerol 3-phosphate
Step 1 of 3: glycerol-3-phosphate 1-O-acyltransferase (EC 2.3.1.15). Genes: plsB (CUC44_19150, A0A2M8H4W1)
  sn-glycerol 3-phosphate + an acyl-CoA = a 1-acyl-sn-glycero-3-phosphate + CoA [RHEA:15325]
Step 2 of 3: 1-acylglycerol-3-phosphate O-acyltransferase (EC 2.3.1.51). Genes: CUC44_03785 (A0A2M8HD74)
  a 1-acyl-sn-glycero-3-phosphate + an acyl-CoA = a 1,2-diacyl-sn-glycero-3-phosphate + CoA [RHEA:19709]
Step 3 of 3: phosphatidate cytidylyltransferase (EC 2.7.7.41). Genes: CUC44_00305 (A0A2M8HF35)
  a 1,2-diacyl-sn-glycero-3-phosphate + CTP + H(+) = a CDP-1,2-diacyl-sn-glycerol + diphosphate [RHEA:16229]

Pathway: CDP-diacylglycerol biosynthesis (phospholipid metabolism) in Aeromonas lusitana.
